Organism: Arcticibacterium luteifluviistationis SM1504T, genome GCF_003258705.1 (Bacteroidota); 1 of 6 orthologous groups of one pathway present.

- Fbp, Fructose-1,6-bisphosphatase (COG0158; EC 3.1.3.11): DJ013_RS09535 (WP_111371593.1, 336 aa), DJ013_RS15995 (WP_111372957.1, 115 aa)
  beta-D-fructose 1,6-bisphosphate + H2O = beta-D-fructose 6-phosphate + phosphate
Not found in this genome: PpsA (COG0574), PckA (COG1866), PckG (COG1274), FbpC (COG3855), SuhB (COG0483)

Pathway or system: Gluconeogenesis.
